A KEGG organism pathway
Organism: Citromicrobium sp. JL477 (Prokaryotes > Bacteria > Alphaproteobacteria > Citromicrobium)
Genes are placed on KEGG's reference pathway by orthology. The organism may not use every step.
Only part of this genome's gene assignments is listed here.

## Reaction sequence 1 (genes listed for only part of it)
1. Palmitoyl-CoA => trans-Hexadec-2-enoyl-CoA. Palmitoyl-CoA + FAD <=> trans-Hexadec-2-enoyl-CoA + FADH2 (R01279, EC 1.3.8.7). Catalysed by acyl-CoA dehydrogenase: WG74_12910.
2. trans-Hexadec-2-enoyl-CoA <=> (S)-3-Hydroxyhexadecanoyl-CoA. (S)-3-Hydroxyhexadecanoyl-CoA <=> trans-Hexadec-2-enoyl-CoA + H2O (R04738, EC 4.2.1.17). Catalysed by enoyl-CoA hydratase: WG74_04180.
3. (S)-3-Hydroxyhexadecanoyl-CoA <=> 3-Oxopalmitoyl-CoA. (S)-3-Hydroxyhexadecanoyl-CoA + NAD+ <=> 3-Oxopalmitoyl-CoA + NADH + H+ (R04737, EC 1.1.1.35). Catalysed by 3-hydroxyacyl-CoA dehydrogenase: WG74_12960.
4. 3-Oxopalmitoyl-CoA <=> Tetradecanoyl-CoA + Acetyl-CoA. Reaction R03991.
5. Tetradecanoyl-CoA => trans-Tetradec-2-enoyl-CoA. Tetradecanoyl-CoA + FAD <=> trans-Tetradec-2-enoyl-CoA + FADH2 (R03990, EC 1.3.8.7). Catalysed by acyl-CoA dehydrogenase: WG74_12910.
6. trans-Tetradec-2-enoyl-CoA <=> (S)-3-Hydroxytetradecanoyl-CoA. (S)-3-Hydroxytetradecanoyl-CoA <=> trans-Tetradec-2-enoyl-CoA + H2O (R04740, EC 4.2.1.17). Catalysed by enoyl-CoA hydratase: WG74_04180.
7. (S)-3-Hydroxytetradecanoyl-CoA <=> 3-Oxotetradecanoyl-CoA. (S)-3-Hydroxytetradecanoyl-CoA + NAD+ <=> 3-Oxotetradecanoyl-CoA + NADH (R04739, EC 1.1.1.35). Catalysed by 3-hydroxyacyl-CoA dehydrogenase: WG74_12960.
8. 3-Oxotetradecanoyl-CoA <=> Lauroyl-CoA + Acetyl-CoA. Reaction R03858.
9. Lauroyl-CoA => 2-trans-Dodecenoyl-CoA. Lauroyl-CoA + FAD <=> 2-trans-Dodecenoyl-CoA + FADH2 (R03857, EC 1.3.8.7). Catalysed by acyl-CoA dehydrogenase: WG74_12910.
10. 2-trans-Dodecenoyl-CoA <=> (S)-3-Hydroxydodecanoyl-CoA. (S)-3-Hydroxydodecanoyl-CoA <=> 2-trans-Dodecenoyl-CoA + H2O (R04170, EC 4.2.1.17). Catalysed by enoyl-CoA hydratase: WG74_04180.
11. (S)-3-Hydroxydodecanoyl-CoA <=> 3-Oxododecanoyl-CoA. (S)-3-Hydroxydodecanoyl-CoA + NAD+ <=> 3-Oxododecanoyl-CoA + NADH + H+ (R04741, EC 1.1.1.35). Catalysed by 3-hydroxyacyl-CoA dehydrogenase: WG74_12960.
12. 3-Oxododecanoyl-CoA <=> Decanoyl-CoA + Acetyl-CoA. Reaction R04742.
13. Decanoyl-CoA => trans-Dec-2-enoyl-CoA. Decanoyl-CoA + FAD <=> trans-Dec-2-enoyl-CoA + FADH2 (R04754, EC 1.3.8.7). Catalysed by acyl-CoA dehydrogenase: WG74_12910.
14. trans-Dec-2-enoyl-CoA <=> (S)-Hydroxydecanoyl-CoA. (S)-Hydroxydecanoyl-CoA <=> trans-Dec-2-enoyl-CoA + H2O (R04744, EC 4.2.1.17). Catalysed by enoyl-CoA hydratase: WG74_04180.
15. (S)-Hydroxydecanoyl-CoA <=> 3-Oxodecanoyl-CoA. (S)-Hydroxydecanoyl-CoA + NAD+ <=> 3-Oxodecanoyl-CoA + NADH + H+ (R04743, EC 1.1.1.35). Catalysed by 3-hydroxyacyl-CoA dehydrogenase: WG74_12960.
16. 3-Oxodecanoyl-CoA <=> Octanoyl-CoA + Acetyl-CoA. Reaction R03778.
17. Octanoyl-CoA => trans-Oct-2-enoyl-CoA. Octanoyl-CoA + FAD <=> trans-Oct-2-enoyl-CoA + FADH2 (R03777, EC 1.3.8.7). Catalysed by acyl-CoA dehydrogenase: WG74_12910.
18. trans-Oct-2-enoyl-CoA <=> (S)-3-Hydroxyoctanoyl-CoA. (S)-3-Hydroxyoctanoyl-CoA <=> trans-Oct-2-enoyl-CoA + H2O (R04746, EC 4.2.1.17). Catalysed by enoyl-CoA hydratase: WG74_04180.
19. (S)-3-Hydroxyoctanoyl-CoA <=> 3-Oxooctanoyl-CoA. (S)-3-Hydroxyoctanoyl-CoA + NAD+ <=> 3-Oxooctanoyl-CoA + NADH + H+ (R04745, EC 1.1.1.35). Catalysed by 3-hydroxyacyl-CoA dehydrogenase: WG74_12960.
20. 3-Oxooctanoyl-CoA <=> Hexanoyl-CoA + Acetyl-CoA. Reaction R04747.
21. Hexanoyl-CoA => trans-Hex-2-enoyl-CoA. Hexanoyl-CoA + FAD <=> trans-Hex-2-enoyl-CoA + FADH2 (R04751, EC 1.3.8.7). Catalysed by acyl-CoA dehydrogenase: WG74_12910.
22. trans-Hex-2-enoyl-CoA <=> (S)-Hydroxyhexanoyl-CoA. (S)-Hydroxyhexanoyl-CoA <=> trans-Hex-2-enoyl-CoA + H2O (R04749, EC 4.2.1.17). Catalysed by enoyl-CoA hydratase: WG74_04180.
23. (S)-Hydroxyhexanoyl-CoA <=> 3-Oxohexanoyl-CoA. (S)-Hydroxyhexanoyl-CoA + NAD+ <=> 3-Oxohexanoyl-CoA + NADH + H+ (R04748, EC 1.1.1.35). Catalysed by 3-hydroxyacyl-CoA dehydrogenase: WG74_12960.
24. 3-Oxohexanoyl-CoA <=> Butanoyl-CoA + Acetyl-CoA. Reaction R01177.
25. Butanoyl-CoA => Crotonoyl-CoA. Butanoyl-CoA + FAD <=> FADH2 + Crotonoyl-CoA (R01175, EC 1.3.8.7). Catalysed by acyl-CoA dehydrogenase: WG74_12910.
26. Crotonoyl-CoA <=> (S)-3-Hydroxybutanoyl-CoA. (S)-3-Hydroxybutanoyl-CoA <=> Crotonoyl-CoA + H2O (R03026, EC 4.2.1.17). Catalysed by enoyl-CoA hydratase: WG74_04180.
27. (S)-3-Hydroxybutanoyl-CoA <=> Acetoacetyl-CoA. (S)-3-Hydroxybutanoyl-CoA + NAD+ <=> Acetoacetyl-CoA + NADH + H+ (R01975, EC 1.1.1.35). Catalysed by 3-hydroxyacyl-CoA dehydrogenase: WG74_12960.
28. Acetoacetyl-CoA <=> Acetyl-CoA. Reaction R00238.

## Further reactions
- Primary alcohol <=> Aldehyde. Primary alcohol + NAD+ <=> Aldehyde + NADH + H+ (R00623, EC 1.1.1.1). Catalysed by S-(hydroxymethyl)glutathione dehydrogenase / alcohol dehydrogenase: WG74_04110.
- Aldehyde <=> Fatty acid. Aldehyde + NAD+ + H2O <=> Fatty acid + NADH + H+ (R00631, EC 1.2.1.3). Catalysed by aldehyde dehydrogenase (NAD+): WG74_06035, WG74_06050.

The pathway described above: Fatty acid degradation - Citromicrobium sp. JL477
KEGG pathway cij00071
Class: Metabolism > Lipid metabolism

## Modules complete in this genome
- beta-Oxidation (M00087)
